# One carbon pool by folate - Corynebacterium auriscanis
KEGG pathway caus00670
Organism: Corynebacterium auriscanis (Prokaryotes > Bacteria > Actinomycetota > Corynebacterium)
Projected from a reference pathway through KEGG orthologs, so not all of it need apply to this organism.
Only part of this genome's gene assignments is listed here.
Class: Metabolism > Metabolism of cofactors and vitamins

[C1-unit interconversion, prokaryotes (module M00140, complete in this genome)]
1. Tetrahydrofolate <=> 5,10-Methylenetetrahydrofolate. 5,10-Methylenetetrahydrofolate + Glycine + H2O <=> Tetrahydrofolate + L-Serine (R00945, EC 2.1.2.1). Catalysed by glycine hydroxymethyltransferase: glyA1 (CAURIC_07790).
2. 5,10-Methylenetetrahydrofolate <=> 5,10-Methenyltetrahydrofolate. 5,10-Methylenetetrahydrofolate + NADP+ <=> 5,10-Methenyltetrahydrofolate + NADPH (R01220, EC 1.5.1.5). Catalysed by methylenetetrahydrofolate dehydrogenase (NADP+) / methenyltetrahydrofolate cyclohydrolase: folD (CAURIC_09240).
3. 5,10-Methenyltetrahydrofolate <=> 10-Formyltetrahydrofolate. 5,10-Methenyltetrahydrofolate + H2O <=> 10-Formyltetrahydrofolate + H+ (R01655, EC 3.5.4.9). Catalysed by methylenetetrahydrofolate dehydrogenase (NADP+) / methenyltetrahydrofolate cyclohydrolase: folD.
4. 10-Formyltetrahydrofolate <=> Tetrahydrofolate. Tetrahydrofolate + Formate + ATP <=> ADP + Orthophosphate + 10-Formyltetrahydrofolate (R00943, EC 6.3.4.3). Catalysed by formate--tetrahydrofolate ligase: fhs (CAURIC_04960).

[Betaine biosynthesis, choline => betaine (module M00555, complete in this genome)]
1. Choline => Betaine aldehyde. Choline + Acceptor <=> Betaine aldehyde + Reduced acceptor (R01025, EC 1.1.99.1). Catalysed by choline dehydrogenase: betA (CAURIC_06495).
2. Betaine aldehyde => Betaine. Betaine aldehyde + NAD+ + H2O <=> Betaine + NADH + 2 H+ (R02565, EC 1.2.1.8). Catalysed by betaine-aldehyde dehydrogenase: gbsA (CAURIC_06485). Alternatively: Betaine aldehyde + NADP+ + H2O <=> Betaine + NADPH + 2 H+ (R02566, EC 1.2.1.8). Catalysed by betaine-aldehyde dehydrogenase: gbsA.

[Methionine degradation (module M00035, partly present)]
1. L-Methionine => S-Adenosyl-L-methionine. Orthophosphate + Diphosphate + S-Adenosyl-L-methionine <=> ATP + L-Methionine + H2O (R00177, EC 2.5.1.6). Catalysed by S-adenosylmethionine synthetase: metK (CAURIC_05555).
2. S-Adenosyl-L-methionine => S-Adenosyl-L-homocysteine. Reaction R04858.
3. S-Adenosyl-L-homocysteine => L-Homocysteine. S-Adenosyl-L-homocysteine + H2O <=> Adenosine + L-Homocysteine (R00192, EC 3.13.2.1). Catalysed by adenosylhomocysteinase: ahcY (CAURIC_08915).
4. L-Serine + L-Homocysteine => L-Cystathionine. Reaction R01290.

[Further reactions]
* 5-Methyltetrahydrofolate <=> Tetrahydrofolate. 5-Methyltetrahydrofolate + L-Homocysteine <=> Tetrahydrofolate + L-Methionine (R00946, EC 2.1.1.13). Catalysed by 5-methyltetrahydrofolate--homocysteine methyltransferase: metH (CAURIC_05245).
* Tetrahydrofolate <=> 5,10-Methylenetetrahydrofolate. [Protein]-S8-aminomethyldihydrolipoyllysine + Tetrahydrofolate <=> Dihydrolipoylprotein + 5,10-Methylenetetrahydrofolate + Ammonia (R04125, EC 2.1.2.10). Catalysed by glycine cleavage system T protein (aminomethyltransferase): gcvT (CAURIC_01495).
* 5,10-Methylenetetrahydrofolate <=> Dihydrofolate. dUMP + 5,10-Methylenetetrahydrofolate <=> Dihydrofolate + dTMP (R02101, EC 2.1.1.45). Catalysed by thymidylate synthase: thyA (CAURIC_02695).
* Dihydrofolate <=> Tetrahydrofolate. Tetrahydrofolate + NAD+ <=> Dihydrofolate + NADH + H+ (R00936, EC 1.5.1.3). Catalysed by dihydrofolate reductase: folA (CAURIC_02690).
* Dihydrofolate <=> Tetrahydrofolate. Tetrahydrofolate + NADP+ <=> Dihydrofolate + NADPH + H+ (R00939, EC 1.5.1.3). Catalysed by dihydrofolate reductase: folA.
* 5,10-Methylenetetrahydrofolate <=> Tetrahydrofolate. 5,10-Methylenetetrahydrofolate + dUMP + NADPH + H+ <=> Tetrahydrofolate + dTMP + NADP+ (R06613, EC 2.1.1.148). Catalysed by thymidylate synthase (FAD): thyX (CAURIC_06215).
* 5,10-Methylenetetrahydrofolate => 5-Methyltetrahydrofolate. 5-Methyltetrahydrofolate + NAD+ <=> 5,10-Methylenetetrahydrofolate + NADH + H+ (R07168, EC 1.5.1.54). Catalysed by methylenetetrahydrofolate reductase (NADH): metF (CAURIC_04085).
* 5,10-Methenyltetrahydrofolate => Folinic acid. Folinic acid <=> 5,10-Methenyltetrahydrofolate + H2O (R02300, EC 2.1.2.10). Catalysed by glycine cleavage system T protein (aminomethyltransferase): gcvT.
* 5,10-Methenyltetrahydrofolate => Tetrahydrofolate. 5'-Phosphoribosylglycinamide + 5,10-Methenyltetrahydrofolate + H2O <=> 5'-Phosphoribosyl-N-formylglycinamide + Tetrahydrofolate (R04326, EC 2.1.2.2). Catalysed by phosphoribosylglycinamide formyltransferase 1: purN (CAURIC_08695).
* 10-Formyltetrahydrofolate <=> Tetrahydrofolate. 10-Formyltetrahydrofolate + 5'-Phosphoribosylglycinamide <=> Tetrahydrofolate + 5'-Phosphoribosyl-N-formylglycinamide (R04325, EC 2.1.2.2). Catalysed by phosphoribosylglycinamide formyltransferase 1: purN.
* 10-Formyltetrahydrofolate <=> Tetrahydrofolate. 10-Formyltetrahydrofolate + 1-(5'-Phosphoribosyl)-5-amino-4-imidazolecarboxamide <=> Tetrahydrofolate + 1-(5'-Phosphoribosyl)-5-formamido-4-imidazolecarboxamide (R04560, EC 2.1.2.3). Catalysed by phosphoribosylaminoimidazolecarboxamide formyltransferase / IMP cyclohydrolase: purH (CAURIC_08690).
* Folate => Tetrahydrofolate. Tetrahydrofolate + 2 NAD+ <=> Folate + 2 NADH + 2 H+ (R00937, EC 1.5.1.3). Catalysed by dihydrofolate reductase: folA.
* Folate => Tetrahydrofolate. Tetrahydrofolate + 2 NADP+ <=> Folate + 2 NADPH + 2 H+ (R00940, EC 1.5.1.3). Catalysed by dihydrofolate reductase: folA.
* Folate <=> Dihydrofolate. Dihydrofolate + NAD+ <=> Folate + NADH + H+ (R02235, EC 1.5.1.3). Catalysed by dihydrofolate reductase: folA.
* Folate <=> Dihydrofolate. Dihydrofolate + NADP+ <=> Folate + NADPH + H+ (R02236, EC 1.5.1.3). Catalysed by dihydrofolate reductase: folA.

[Other genes on the map]
* gcvP (CAURIC_01490): glycine cleavage system P protein (glycine dehydrogenase) [K00281; EC 1.4.4.2]
* lpd (CAURIC_10380): dihydrolipoyl dehydrogenase [K00382; EC 1.8.1.4]
* gcvH (CAURIC_01510): glycine cleavage system H protein [K02437]

[Modules complete in this genome]
* Tetrahydrofolate biosynthesis, GTP => THF (M00126)
* C1-unit interconversion, prokaryotes (M00140)
* Betaine biosynthesis, choline => betaine (M00555)
* Glycine cleavage system (M00621)
